Organism: Trifolium pratense
Source: MapMan bin assignment (PLAZA 5.0)

Genes assigned to this bin (3):
- TPR.G39597
- TPR.G40407
- TPR.G4597

MapMan bin: Protein homeostasis > ubiquitin-proteasome system > ubiquitin-fold protein conjugation > RUB/NEDD8 conjugation (neddylation) > RUB ligase E3 activities > RUB ligase E3 protein (RBX1)
Identifier: 19.2.2.3.4.1
Parent bin: Protein homeostasis > ubiquitin-proteasome system > ubiquitin-fold protein conjugation > RUB/NEDD8 conjugation (neddylation) > RUB ligase E3 activities
